Ribosome 30S subunit in Candidatus Thorarchaeota archaeon bin8

Genome GCA_020355105.1 (Asgardarchaeota); 14 of 21 orthologous groups present.

- RpsB, Ribosomal protein S2 (COG0052): JSW05_13340 (UCH04522.1, 211 aa)
- RpsC, Ribosomal protein S3 (COG0092): JSW05_12710 (UCH04408.1, 301 aa)
- RpsD, Ribosomal protein S4 or related protein (COG0522): JSW05_13320 (UCH04519.1, 210 aa)
- RpsE, Ribosomal protein S5 (COG0098): JSW05_12640 (UCH04395.1, 225 aa)
- RpsG, Ribosomal protein S7 (COG0049): JSW05_03190 (UCH05929.1, 194 aa)
- RpsH, Ribosomal protein S8 (COG0096): JSW05_12665 (UCH04400.1, 130 aa)
- RpsI, Ribosomal protein S9 (COG0103): JSW05_13330 (UCH04520.1, 134 aa)
- RpsJ, Ribosomal protein S10 (COG0051): JSW05_09800 (UCH03873.1, 103 aa)
- RpsL, Ribosomal protein S12 (COG0048): JSW05_03195 (UCH05184.1, 147 aa)
- RpsM, Ribosomal protein S13 (COG0099): JSW05_13315 (UCH04518.1, 150 aa)
- RpsN, Ribosomal protein S14 (COG0199): JSW05_12670 (UCH04401.1, 56 aa)
- RpsO, Ribosomal protein S15P/S13E (COG0184): JSW05_12970 (UCH04456.1, 153 aa)
- RpsQ, Ribosomal protein S17 (COG0186): JSW05_12695 (UCH04405.1, 116 aa)
- RpsS, Ribosomal protein S19 (COG0185): JSW05_06870 (UCH05879.1, 136 aa), JSW05_07175 (UCH03373.1, 136 aa)
Not found in this genome: RpsA (COG0539), RpsF (COG0360), RpsK (COG0100), RpsP (COG0228), RpsR (COG0238), RpsT (COG0268), RpsU (COG0828)
